Organism: Murdochiella vaginalis Marseille-P2341T, genome GCF_900119705.1 (Tissierellia); 4 of 5 orthologous groups of one pathway present.

- DeoD, Purine-nucleoside phosphorylase (COG0813; EC 2.4.2.1): BN8034_RS07310 (WP_071705964.1, 235 aa)
  (1) a purine D-ribonucleoside + phosphate = a purine nucleobase + alpha-D-ribose 1-phosphate. (2) a purine 2'-deoxy-D-ribonucleoside + phosphate = a purine nucleobase + 2-deoxy-alpha-D-ribose 1-phosphate
- XapA, Purine nucleoside phosphorylase (COG0005; EC 2.4.2.1): BN8034_RS06680 (WP_071705864.1, 272 aa)
  (1) a purine D-ribonucleoside + phosphate = a purine nucleobase + alpha-D-ribose 1-phosphate. (2) a purine 2'-deoxy-D-ribonucleoside + phosphate = a purine nucleobase + 2-deoxy-alpha-D-ribose 1-phosphate
- Apt, Adenine/guanine phosphoribosyltransferases (COG0503; EC 2.4.2.7): BN8034_RS07455 (WP_232009052.1, 178 aa)
  AMP + diphosphate = 5-phospho-alpha-D-ribose 1-diphosphate + adenine
- HptA, Hypoxanthine-guanine phosphoribosyltransferase (COG0634; EC 2.4.2.8): BN8034_RS05740 (WP_071705702.1, 193 aa)
  IMP + diphosphate = hypoxanthine + 5-phospho-alpha-D-ribose 1-diphosphate
Not found in this genome: Hpt1 (COG2236)

Pathway or system: Purine salvage.
